One subsystem of EMBL GEMs Tepidibacillus decaturensis Z9, a genome-scale metabolic model of Tepidibacillus decaturensis Z9: 3 reactions and 2 genes.
The model file names no subsystems; reactions are grouped by the subsystem or pathway that their identifiers have in BiGG, VMH, KEGG or MetaCyc, so a group may be only a fragment of its pathway.

1. Dehydrogluconokinase, EC 2.7.1.13
   ATP + 2 H+ + 2-Dehydro-D-gluconate → ADP + 6-Phospho-2-dehydro-D-gluconate  (cytosol)
   Genes: WP_068726541.1

2. Phosphogluconate 2 dehydrogenase, EC 1.1.1.43
   Nicotinamide adenine dinucleotide phosphate - reduced + 6-Phospho-2-dehydro-D-gluconate ⇌ 6-Phospho-D-gluconate + 2 H+ + Nicotinamide adenine dinucleotide phosphate  (cytosol)
   Genes: WP_068727600.1

3. GADktpp, EC 1.1.99.3
   Flavin adenine dinucleotide oxidized [cytosol] + D-Gluconate [periplasm] ⇌ Flavin adenine dinucleotide reduced [cytosol] + 2-Dehydro-D-gluconate [periplasm]

Genes: WP_068726541.1, WP_068727600.1

Subsystem: Glycolysis